Transcription-Coupled Nucleotide Excision Repair (TC-NER)

Organism: Bos taurus
Source: Reactome R-BTA-6781827; GO: transcription-coupled nucleotide-excision repair (GO:0006283)

Inferred computationally, by protein orthology, from the curated human pathway; names of forms and residue numbers follow that pathway's proteins.

Evidence (PubMed): 24954209, 3466163, 11823795, 23906714, 19023283

Parent pathway: Nucleotide Excision Repair
Sub-pathways:
- Formation of TC-NER Pre-Incision Complex (followed by: Dual incision in TC-NER)
- Dual incision in TC-NER (followed by: Gap-filling DNA repair synthesis and ligation in TC-NER)
- Gap-filling DNA repair synthesis and ligation in TC-NER

Genes (sub-pathways included) (75): A0A3Q1LNF8, AQR, CCNH, CDK7, COPS2, COPS3, COPS4, COPS5, COPS6, COPS7A, COPS7B, COPS8, CUL4A, CUL4B, DDB1, ERCC1, ERCC2, ERCC3, ERCC4, ERCC5, ERCC6, ERCC8, GPS1, GTF2H1, GTF2H2, GTF2H3, GTF2H4, GTF2H5, ISY1, LIG1, LIG3, MNAT1, PCNA, POLD1, POLD2, POLD3, POLD4, POLE, POLE2, POLE3, POLE4, POLK, POLR2A, POLR2B, POLR2C, POLR2D, POLR2E, POLR2F, POLR2G, POLR2H, POLR2I, POLR2J, POLR2K, POLR2L, PPIE, PRPF19, RFC1, RFC2, RFC3, RFC4, RFC5, RPA1, RPA2, RPA3, RPS27A, TCEA1, UBA52, UBB, UBC, USP7, UVSSA, XAB2, XPA, XRCC1, ZNF830